Base excision repair - Actinobacillus genomosp. 1
KEGG pathway agp03410
Organism: Actinobacillus genomosp. 1 (Prokaryotes > Bacteria > other Gammaproteobacteria > Actinobacillus)
Derived from the reference map by orthology, which does not show that the pathway is active here.
Class: Genetic Information Processing > Replication and repair

[Genes]
nth (NYR63_04805): endonuclease III [K10773; EC 3.2.2.-, 4.2.99.18]
ung (NYR63_01985): uracil-DNA glycosylase [K03648; EC 3.2.2.27]
mutY (NYR63_09545): A/G-specific adenine glycosylase [K03575; EC 3.2.2.31]
mutM (NYR63_10950): bifunctional DNA-formamidopyrimidine glycosylase/DNA-(apurinic or apyrimidinic site) lyase [K10563; EC 3.2.2.23, 4.2.99.18]
xthA (NYR63_05170): exodeoxyribonuclease III [K01142; EC 3.1.11.2]
nfo (NYR63_01965): deoxyribonuclease IV [K01151; EC 3.1.21.2]
polA (NYR63_02635): DNA polymerase I [K02335; EC 2.7.7.7]
recJ (NYR63_02545): single-stranded-DNA-specific exonuclease RecJ [K07462; EC 3.1.-.-]
ligA (NYR63_06890): NAD-dependent DNA ligase LigA [K01972; EC 6.5.1.2]
